Fluorobenzoate degradation - Hymenobacter taeanensis
KEGG pathway hts00364
Organism: Hymenobacter taeanensis (Prokaryotes > Bacteria > Bacteroidota > Hymenobacter)
Genes are placed on KEGG's reference pathway by orthology. The organism may not use every step.
Class: Metabolism > Xenobiotics biodegradation and metabolism

## Reactions
- 5-Fluoromuconolactone => 2-Maleylacetate. 5-Fluoromuconolactone + H2O <=> 2-Maleylacetate + Hydrofluoric acid (R08120, EC 3.1.1.45). Catalysed by carboxymethylenebutenolidase: HMJ29_19445.
- 4-Fluoromuconolactone => 2-Maleylacetate. 4-Fluoromuconolactone + H2O <=> 2-Maleylacetate + Hydrofluoric acid (R08121, EC 3.1.1.45). Catalysed by carboxymethylenebutenolidase: HMJ29_19445.
